Organism: Halopenitus persicus. Proteins placed by automatic annotation (unreviewed entries).

Sub-pathway: L-leucine from 3-methyl-2-oxobutanoate
Step 2 of 4: 3-isopropylmalate dehydratase (EC 4.2.1.33). Genes: SAMN05216564_103359 (A0A1H3HNR5), leuC (SAMN05216564_103358, A0A1H3HP44)
  (2R,3S)-3-isopropylmalate = (2S)-2-isopropylmalate [RHEA:32287]
Step 4 of 4: branched-chain-amino-acid transaminase (EC 2.6.1.42). Genes: ilvE (SAMN05216564_106164, A0A1H3KUC4)
  L-isoleucine + 2-oxoglutarate = (S)-3-methyl-2-oxopentanoate + L-glutamate [RHEA:24801]
  L-leucine + 2-oxoglutarate = 4-methyl-2-oxopentanoate + L-glutamate [RHEA:18321]
  L-valine + 2-oxoglutarate = 3-methyl-2-oxobutanoate + L-glutamate [RHEA:24813]

Pathway: L-leucine biosynthesis (amino-acid biosynthesis) in Halopenitus persicus.
